Glycine, serine, alanine, and threonine metabolism in Bifidobacterium thermophilum RBL67
Subsystem of AGORA2 Bifidobacterium thermophilum RBL67, a genome-scale metabolic model of Bifidobacterium thermophilum RBL67, version 2.01. It holds 16 reactions and 16 genes.

1. aspartate kinase, irreversible (ASPKi)
   L-aspartate + ATP → 4-Phospho-L-aspartate + ADP  (cytosol)
   Genes: 1254439.12.226.peg or 1254439.12.227.peg

2. aspartate-semialdehyde dehydrogenase (ASAD), EC 1.2.1.11
   L-Aspartate 4-semialdehyde + NADP+ + phosphate ⇌ 4-Phospho-L-aspartate + H+ + NADPH  (cytosol)
   Genes: 1254439.12.228_2.peg

3. choline dehydrogenase (CHOLD), EC 1.1.1.-, 1.1.1.1
   Choline + NAD+ → betaine aldehyde + H+ + NADH  (cytosol)
   Genes: g.31452.CDS.1203

4. glycine cleavage complex (GCCb), EC 2.1.2.10
   S-Aminomethyldihydrolipoylprotein + 5,6,7,8-Tetrahydrofolate → Dihydrolipolprotein + 5,10-Methylenetetrahydrofolate + Ammonium  (cytosol)
   Genes: unknown gene and g.31452.CDS.388

5. glycine-cleavage complex (GCCc), EC 1.8.1.4
   Dihydrolipolprotein + NAD+ → H+ + Lipoylprotein + NADH  (cytosol)
   Genes: (g.31452.CDS.388 and unknown gene) or (g.31452.CDS.388 and unknown genes

6. homoserine dehydrogenase (NADH) (HSDx), EC 1.1.1.3
   L-homoserine + NAD+ ⇌ L-Aspartate 4-semialdehyde + H+ + NADH  (cytosol)
   Genes: 1254439.12.1533.peg

7. homoserine dehydrogenase (NADPH) (HSDy), EC 1.1.1.3
   L-homoserine + NADP+ ⇌ L-Aspartate 4-semialdehyde + H+ + NADPH  (cytosol)
   Genes: 1254439.12.1533.peg

8. homoserine kinase (HSK), EC 2.7.1.39
   ATP + L-homoserine → ADP + H+ + O-phosphonato-L-homoserine(2-)  (cytosol)
   Genes: 1254439.12.1532_6.peg

9. Threonine Synthase (THRS), EC 4.2.3.1
   H2O + O-phosphonato-L-homoserine(2-) → phosphate + L-threonine  (cytosol)
   Genes: 1254439.12.1732.peg

10. Threonine aldolase (THRAi)
   L-threonine → Acetaldehyde + Glycine  (cytosol)
   Genes: 1254439.12.54.peg

11. L-Threonine Deaminase (THRD_L), EC 4.3.1.19
   L-threonine → 2-Oxobutanoate + Ammonium  (cytosol)
   Genes: 1254439.12.1788_2.peg

12. 3-Phospho-D-glycerateNAD+ 2-oxidoreductase (PGCDr), EC 1.1.1.95
   3-Phospho-D-glycerate + NAD+ ⇌ 3-phosphonatooxypyruvate(3-) + H+ + NADH  (cytosol)
   Genes: 1254439.12.1232.peg or 1254439.12.605.peg

13. Phosphoserine Transaminase (PSERT), EC 2.6.1.52
   3-phosphonatooxypyruvate(3-) + L-glutamate → 2-Oxoglutarate + O-Phospho-L-serine  (cytosol)
   Genes: 1254439.12.1354_2.peg

14. Phosphoserine Phosphatase (L-Serine) (PSP_L), EC 3.1.3.3
   H2O + O-Phospho-L-serine → phosphate + L-serine  (cytosol)
   Genes: 1254439.12.1146_4.peg

15. L-Serine hydro-lyase (adding homocysteine) (CYSTS2)
   Hydrogen sulfide + L-serine → L-cysteine + H2O  (cytosol)
   Genes: g.31452.CDS.1626

16. serine-pyruvate aminotransferase (SPTc), EC 2.6.1.51
   Pyruvate + L-serine ⇌ L-alanine + 3-hydroxypyruvate  (cytosol)
   Genes: g.31452.CDS.250 and g.31452.CDS.250